Organism: Aquilegia oxysepala
Source: MapMan bin assignment (PLAZA 5.0)

Genes assigned to this bin (2):
- Aqoxy5G03224
- Aqoxy5G03225

MapMan bin: Cellular respiration > pyruvate oxidation > mitochondrial pyruvate dehydrogenase complex > component E1 heterodimer > subunit beta
Identifier: 2.2.1.1.2
Parent bin: Cellular respiration > pyruvate oxidation > mitochondrial pyruvate dehydrogenase complex > component E1 heterodimer
